Transport in Pluralibacter gergoviae FB2
Subsystem of EMBL GEMs Pluralibacter gergoviae FB2, a genome-scale metabolic model of Pluralibacter gergoviae FB2. It holds 107 reactions and 179 genes.
The model file names no subsystems; reactions are grouped by the subsystem or pathway that their identifiers have in BiGG, VMH, KEGG or MetaCyc, so a group may be only a fragment of its pathway.

1. 2 Phosphoglycolate transport inout via proton symport (2PGLYCt6)
   H+ [extracellular space] + 2-Phosphoglycolate [extracellular space] ⇌ 2-Phosphoglycolate [cytosol] + H+ [cytosol]

2. 4-hydroxy-L-threonine transport (4HTHRtex)
   4-Hydroxy-L-threonine [extracellular space] ⇌ 4-Hydroxy-L-threonine [periplasm]
   Genes: A8H26_RS22080 or WP_043085706.1 or WP_043086604.1

3. N-Acetyl-D-glucosamine transport via PEP:Pyr PTS (ACGApts)
   Phosphoenolpyruvate [cytosol] + N-Acetyl-D-glucosamine [extracellular space] → N-Acetyl-D-glucosamine 6-phosphate [cytosol] + Pyruvate [cytosol]
   Genes: ptsH and crr and ptsI and ptsG

4. Adenosine transport in via proton symport (ADNt2)
   Adenosine [extracellular space] + H+ [extracellular space] → Adenosine [cytosol] + H+ [cytosol]
   Genes: A8H26_RS22830 or WP_043086514.1

5. L-alanine transport via ABC system (ALAabc)
   ATP [cytosol] + H2O [cytosol] + L-Alanine [extracellular space] → ADP [cytosol] + L-Alanine [cytosol] + H+ [cytosol] + Phosphate [cytosol]
   Genes: livF and WP_043080972.1 and A8H26_RS02285 and WP_043080974.1 and WP_043080977.1

6. L-arabinose transport via ABC system (ARBabc), EC 3.6.3.17
   ATP [cytosol] + H2O [cytosol] + L-Arabinose [extracellular space] → ADP [cytosol] + L-Arabinose [cytosol] + H+ [cytosol] + Phosphate [cytosol]
   Genes: WP_043083274.1 and araG and araH

7. L-arabinose transport via proton symport (ARBt2r)
   L-Arabinose [extracellular space] + H+ [extracellular space] ⇌ L-Arabinose [cytosol] + H+ [cytosol]
   Genes: WP_043081761.1 or WP_043084026.1 or WP_043085407.1

8. L-aspartate transport via ABC system (ASPabc), EC 3.6.3.21
   ATP [cytosol] + H2O [cytosol] + L-Aspartate [extracellular space] → ADP [cytosol] + L-Aspartate [cytosol] + H+ [cytosol] + Phosphate [cytosol]
   Genes: A8H26_RS12060 and A8H26_RS12055 and WP_043085244.1 and A8H26_RS12045

9. L aspartate reversible transport via proton symport (ASPt2r)
   L-Aspartate [extracellular space] + H+ [extracellular space] ⇌ L-Aspartate [cytosol] + H+ [cytosol]
   Genes: gltP

10. Cadmium transport out via ABC system (CD2abc1), EC 3.6.3.46
   ATP [cytosol] + Cadmium [cytosol] + H2O [cytosol] → ADP [cytosol] + H+ [cytosol] + Phosphate [cytosol] + Cadmium [extracellular space]
   Genes: WP_043086197.1

11. Cellobiose transport via PEP:Pyr PTS (CELLBpts_1)
   Phosphoenolpyruvate [cytosol] + Cellobiose [extracellular space] → Pyruvate [periplasm] + 6pgg c [cytosol]
   Genes: A8H26_RS02455

12. Choline transport via ABC system (CHLabc)
   ATP [cytosol] + H2O [cytosol] + Choline [extracellular space] → ADP [cytosol] + Choline [cytosol] + H+ [cytosol] + Phosphate [cytosol]
   Genes: osmF and WP_043082880.1 and A8H26_RS21625 and WP_043082883.1

13. Citrate transport in via Ca complex (CITt14)
   Calcium [extracellular space] + Citrate [extracellular space] + H+ [extracellular space] → Calcium [cytosol] + Citrate [cytosol] + H+ [cytosol]
   Genes: WP_023285958.1

14. Cobalt (Co+2) transport via diffusion (extracellular to cytoplasm) (COBALTt5)
   Co2+ [cytosol] ⇌ Co2+ [extracellular space]
   Genes: zntB

15. L-carnitine transport via ABC system (CRNabc)
   ATP [cytosol] + H2O [cytosol] + L-Carnitine [extracellular space] → ADP [cytosol] + L-Carnitine [cytosol] + H+ [cytosol] + Phosphate [cytosol]

16. Cytosine transport in via proton symport (CSNt2)
   Cytosine [extracellular space] + H+ [extracellular space] → Cytosine [cytosol] + H+ [cytosol]
   Genes: WP_043086514.1

17. Copper export via ATPase (Cut1), EC 3.6.3.4
   ATP [cytosol] + Cu2+ [cytosol] + H2O [cytosol] → ADP [cytosol] + H+ [cytosol] + Phosphate [cytosol] + Cu2+ [extracellular space]
   Genes: WP_043086197.1

18. Cytidine transport in via proton symport (CYTDt2)
   Cytidine [extracellular space] + H+ [extracellular space] → Cytidine [cytosol] + H+ [cytosol]
   Genes: A8H26_RS22830

19. Diacetyl transport out via proton antiport (DACTt3)
   H+ [extracellular space] + Diacetyl [cytosol] → H+ [cytosol] + Diacetyl [extracellular space]

20. D-alanine transport via proton symport (DALAt2r)
   D-Alanine [extracellular space] + H+ [extracellular space] ⇌ D-Alanine [cytosol] + H+ [cytosol]
   Genes: cycA

21. Dodecanoate transport via proton symport (DDCAt2pp)
   Dodecanoate (n-C12:0) [periplasm] + H+ [periplasm] → Dodecanoate (n-C12:0) [cytosol] + H+ [cytosol]
   Genes: A8H26_RS22740

22. D-serine transport via proton symport (DSERt2)
   H+ [extracellular space] + D-Serine [extracellular space] ⇌ H+ [cytosol] + D-Serine [cytosol]
   Genes: cycA

23. 1-deoxy-d-xyluose transport (DXYLUDtex)
   1-deoxy-D-xylulose [extracellular space] ⇌ 1-deoxy-D-xylulose [periplasm]
   Genes: A8H26_RS22080 or WP_043085706.1 or WP_043086604.1

24. Ethanolamine transport inout via proton symport (ETHAt6)
   Ethanolamine [extracellular space] + H+ [extracellular space] → Ethanolamine [cytosol] + H+ [cytosol]
   Genes: eutH or WP_043083465.1

25. Iron (II) transport via ABC system (FE2abc)
   ATP [cytosol] + H2O [cytosol] + Fe2+ [extracellular space] → ADP [cytosol] + Fe2+ [cytosol] + H+ [cytosol] + Phosphate [cytosol]
   Genes: WP_043081200.1 or WP_043083120.1

26. Iron (III) transport via ABC system (FE3abc), EC 3.6.3.30
   ATP [cytosol] + H2O [cytosol] + Fe3+ [extracellular space] → ADP [cytosol] + Fe3+ [cytosol] + H+ [cytosol] + Phosphate [cytosol]
   Genes: (WP_043080717.1 and WP_043083575.1 and WP_043083613.1) or (WP_043080717.1 and WP_043083613.1 and WP_043083615.1)

27. Iron  III  dicitrate transport via ABC system (FEDCabc)
   ATP [cytosol] + H2O [cytosol] + 2 Citrate [extracellular space] + Fe3+ [extracellular space] → ADP [cytosol] + 2 Citrate [cytosol] + Fe3+ [cytosol] + H+ [cytosol] + Phosphate [cytosol]
   Genes: WP_043083461.1

28. D-fructose transport via PEP:Pyr PTS (FRUpts)
   Phosphoenolpyruvate [cytosol] + D-Fructose [extracellular space] → D-Fructose 1-phosphate [cytosol] + Pyruvate [cytosol]
   Genes: ptsN or (ptsN and WP_043080897.1 and ptsP) or (ptsH and ptsI and WP_043082833.1 and fruA)

29. D-fructose transport in via proton symport (periplasm) (FRUt3)
   D-Fructose [periplasm] + H+ [periplasm] → D-Fructose [cytosol] + H+ [cytosol]
   Genes: WP_043084026.1

30. Fumarate reversible transport via symport (FUMt2r)
   Fumarate [extracellular space] + H+ [extracellular space] ⇌ Fumarate [cytosol] + H+ [cytosol]
   Genes: WP_043083100.1

31. D-galactose transport via ABC system (GALabc), EC 3.6.3.17
   ATP [cytosol] + H2O [cytosol] + D-Galactose [extracellular space] → ADP [cytosol] + D-Galactose [cytosol] + H+ [cytosol] + Phosphate [cytosol]
   Genes: mglB and WP_043082852.1 and mglC

32. D galactose transport in via proton symport (GALt2)
   D-Galactose [extracellular space] + H+ [extracellular space] → D-Galactose [cytosol] + H+ [cytosol]
   Genes: WP_043081053.1 or A8H26_RS00065 or WP_043084026.1

33. Galactitol transport via PEP:Pyr PTS (GALTpts)
   Phosphoenolpyruvate [cytosol] + Galactitol [extracellular space] → Galactitol 1-phosphate [cytosol] + Pyruvate [cytosol]
   Genes: WP_043085769.1 and WP_043086077.1 and A8H26_RS08810

34. D-galacturonate transport via proton symport, reversible (GALURt2r)
   D-Galacturonate [extracellular space] + H+ [extracellular space] ⇌ D-Galacturonate [cytosol] + H+ [cytosol]
   Genes: A8H26_RS01205 or A8H26_RS17160 or WP_048275203.1

35. D-glucosamine transport via PEP:Pyr PTS (GAMpts)
   Phosphoenolpyruvate [cytosol] + D-Glucosamine [extracellular space] → D-Glucosamine 6-phosphate [cytosol] + Pyruvate [cytosol]
   Genes: ptsH and ptsI and A8H26_RS19240 and WP_043083406.1 and WP_043086541.1

36. D-gluconate transport via proton symport, reversible (GLCNt2r)
   D-Gluconate [extracellular space] + H+ [extracellular space] ⇌ D-Gluconate [cytosol] + H+ [cytosol]
   Genes: gntT or WP_043081655.1 or WP_080732732.1

37. D-glucose transport via PEP:Pyr PTS (GLCpts)
   Phosphoenolpyruvate [cytosol] + D-Glucose [extracellular space] → D-Glucose 6-phosphate [cytosol] + Pyruvate [cytosol]
   Genes: (WP_043080897.1 and ptsP and WP_043085481.1) or (ptsH and crr and ptsI and WP_043083716.1) or (ptsH and crr and ptsI and ptsG) or (ptsH and ptsI and A8H26_RS19240 and WP_043083406.1 and WP_043086541.1)

38. D-glucuronate transport via proton symport, reversible (GLCURt2r)
   D-Glucuronate [extracellular space] + H+ [extracellular space] ⇌ D-Glucuronate [cytosol] + H+ [cytosol]
   Genes: A8H26_RS01205 or A8H26_RS17160 or WP_048275203.1

39. L-glutamine transport via ABC system (GLNabc), EC 3.6.3.21
   ATP [cytosol] + H2O [cytosol] + L-Glutamine [extracellular space] → ADP [cytosol] + L-Glutamine [cytosol] + H+ [cytosol] + Phosphate [cytosol]
   Genes: glnH and glnP and glnQ

40. L-glutamate transport via ABC system (GLUabc), EC 3.6.3.21
   ATP [cytosol] + H2O [cytosol] + L-Glutamate [extracellular space] → ADP [cytosol] + L-Glutamate [cytosol] + H+ [cytosol] + Phosphate [cytosol]
   Genes: (WP_043082842.1 and A8H26_RS21800) or (A8H26_RS12060 and A8H26_RS12055 and WP_043085244.1 and A8H26_RS12045)

41. L glutamate transport via proton symport  reversible (GLUt2r)
   L-Glutamate [extracellular space] + H+ [extracellular space] ⇌ L-Glutamate [cytosol] + H+ [cytosol]
   Genes: gltP

42. Na+/glutamate symport (GLUt4)
   L-Glutamate [extracellular space] + Sodium [extracellular space] → L-Glutamate [cytosol] + Sodium [cytosol]
   Genes: WP_043081329.1 or WP_043084375.1

43. Glycine transport via ABC system (GLYabcpp)
   ATP [cytosol] + H2O [cytosol] + Glycine [periplasm] → ADP [cytosol] + Glycine [cytosol] + H+ [cytosol] + Phosphate [cytosol]
   Genes: A8H26_RS02075 and WP_043080945.1 and A8H26_RS02090 and A8H26_RS02085

44. Glycine betaine transport via ABC system (GLYBabc)
   ATP [cytosol] + H2O [cytosol] + Glycine betaine [extracellular space] → ADP [cytosol] + Glycine betaine [cytosol] + H+ [cytosol] + Phosphate [cytosol]
   Genes: osmF and WP_043082880.1 and A8H26_RS21625 and WP_043082883.1

45. Sn-Glycerol 3-phosphate transport via ABC system (GLYC3Pabc), EC 3.6.3.20
   ATP [cytosol] + H2O [cytosol] + Glycerol 3-phosphate [extracellular space] → ADP [cytosol] + Glycerol 3-phosphate [cytosol] + H+ [cytosol] + Phosphate [cytosol]
   Genes: WP_043080968.1 and WP_043080969.1 and WP_043080970.1 and WP_043086302.1

46. Glycerol-3-phosphate : phosphate antiporter (GLYC3Pt6)
   Phosphate [cytosol] + Glycerol 3-phosphate [extracellular space] → Glycerol 3-phosphate [cytosol] + Phosphate [extracellular space]
   Genes: glpT

47. Hexadecanoate transport via proton symport (HDCAt2pp)
   H+ [periplasm] + Hexadecanoate (n-C16:0) [periplasm] → H+ [cytosol] + Hexadecanoate (n-C16:0) [cytosol]
   Genes: A8H26_RS21210

48. Mercury transport (HGt)
   Hg2+ [extracellular space] ⇌ Hg2+ [cytosol]

49. L-histidine transport via ABC system (HISabc), EC 3.6.3.21
   ATP [cytosol] + H2O [cytosol] + L-Histidine [extracellular space] → ADP [cytosol] + H+ [cytosol] + L-Histidine [cytosol] + Phosphate [cytosol]
   Genes: WP_043082674.1 and A8H26_RS22570 and A8H26_RS22565 and hisP

50. L histidine reversible transport via proton symport (HISt2r)
   H+ [extracellular space] + L-Histidine [extracellular space] ⇌ H+ [cytosol] + L-Histidine [cytosol]
   Genes: WP_043085978.1

51. Ydroxyphenylacetate transport in via proton symporter (HPACt2r)
   H+ [extracellular space] + 4-Hydroxyphenylacetate [extracellular space] ⇌ H+ [cytosol] + 4-Hydroxyphenylacetate [cytosol]
   Genes: WP_043086238.1

52. Hydroquinone transport inout via proton symport (HQNt6)
   H+ [extracellular space] + Hydroquinone [extracellular space] ⇌ H+ [cytosol] + Hydroquinone [cytosol]

53. L-isoleucine transport via ABC system (ILEabc)
   ATP [cytosol] + H2O [cytosol] + L-Isoleucine [extracellular space] → ADP [cytosol] + H+ [cytosol] + L-Isoleucine [cytosol] + Phosphate [cytosol]
   Genes: livF and WP_043080972.1 and A8H26_RS02285 and WP_043080974.1 and WP_043080977.1

54. L isoleucine reversible transport via proton symport (ILEt2r)
   H+ [extracellular space] + L-Isoleucine [extracellular space] ⇌ H+ [cytosol] + L-Isoleucine [cytosol]
   Genes: brnQ

55. Inosine transport in via proton symport (INSt2)
   H+ [extracellular space] + Inosine [extracellular space] → H+ [cytosol] + Inosine [cytosol]
   Genes: WP_043086514.1

56. Inositol transport in via proton symport (INSTt2)
   H+ [extracellular space] + Myo-Inositol [extracellular space] ⇌ H+ [cytosol] + Myo-Inositol [cytosol]
   Genes: WP_043080741.1

57. Potassium ABC transporter (Kabc), EC 3.6.3.12
   ATP [cytosol] + H2O [cytosol] + Potassium [extracellular space] → ADP [cytosol] + H+ [cytosol] + Potassium [cytosol] + Phosphate [cytosol]
   Genes: WP_043085187.1 and WP_043085188.1 and WP_043085190.1

58. L-leucine transport via ABC system (LEUabc)
   ATP [cytosol] + H2O [cytosol] + L-Leucine [extracellular space] → ADP [cytosol] + H+ [cytosol] + L-Leucine [cytosol] + Phosphate [cytosol]
   Genes: (livF and WP_043080972.1 and A8H26_RS02285 and WP_043080974.1 and livK) or (livF and WP_043080972.1 and A8H26_RS02285 and WP_043080974.1 and WP_043080977.1)

59. L leucine reversible transport via proton symport (LEUt2r)
   H+ [extracellular space] + L-Leucine [extracellular space] ⇌ H+ [cytosol] + L-Leucine [cytosol]
   Genes: brnQ

60. L-leucine transport in via sodium symport (LEUt4rpp)
   L-Leucine [periplasm] + Sodium [periplasm] ⇌ L-Leucine [cytosol] + Sodium [cytosol]
   Genes: brnQ

61. L malate reversible transport via proton symport (MALt2r)
   H+ [extracellular space] + L-Malate [extracellular space] ⇌ H+ [cytosol] + L-Malate [cytosol]
   Genes: WP_043083100.1

62. Maltose transport via ABC system (MALTabc), EC 3.6.3.19
   ATP [cytosol] + H2O [cytosol] + Maltose [extracellular space] → ADP [cytosol] + H+ [cytosol] + Maltose [cytosol] + Phosphate [cytosol]
   Genes: malG and malF and WP_043081658.1 and malK and A8H26_RS06080

63. Maltohexaose transport via ABC system (MALTHXabc)
   ATP [cytosol] + H2O [cytosol] + Maltohexaose [extracellular space] → ADP [cytosol] + H+ [cytosol] + Maltohexaose [cytosol] + Phosphate [cytosol]
   Genes: malG and malF and WP_043081658.1 and malK and A8H26_RS06080

64. Maltotriose transport via ABC system (MALTTRabc), EC 3.6.3
   ATP [cytosol] + H2O [cytosol] + Maltotriose [extracellular space] → ADP [cytosol] + H+ [cytosol] + Maltotriose [cytosol] + Phosphate [cytosol]
   Genes: malG and malF and WP_043081658.1 and malK and A8H26_RS06080

65. D-mannose transport via PEP:Pyr PTS (MANpts)
   Phosphoenolpyruvate [cytosol] + D-Mannose [extracellular space] → D-Mannose 6-phosphate [cytosol] + Pyruvate [cytosol]
   Genes: (ptsN and WP_043080897.1 and ptsP) or (ptsH and ptsI and A8H26_RS19240 and WP_043083406.1 and WP_043086541.1)

66. L-methionine transport via ABC system (METabc)
   ATP [cytosol] + H2O [cytosol] + L-Methionine [extracellular space] → ADP [cytosol] + H+ [cytosol] + L-Methionine [cytosol] + Phosphate [cytosol]
   Genes: metN and A8H26_RS09660 and metQ

67. Magnesium transport in/out via permease (no H+) (MGt5)
   Magnesium [extracellular space] → Magnesium [cytosol]
   Genes: mgtE or zntB

68. Manganese transport via ABC system (MNabc), EC 3.6.3.35
   ATP [cytosol] + H2O [cytosol] + Mn2+ [extracellular space] → ADP [cytosol] + H+ [cytosol] + Mn2+ [cytosol] + Phosphate [cytosol]
   Genes: WP_043083942.1

69. Mannitol transport via PEP:Pyr PTS (MNLpts)
   Phosphoenolpyruvate [cytosol] + D-Mannitol [extracellular space] → D-Mannitol 1-phosphate [cytosol] + Pyruvate [cytosol]
   Genes: ptsH and WP_043081068.1 and ptsI

70. NADH: quinone oxidoreductas, NQR-type (NADHNQR)
   4 H+ [cytosol] + Sodium [cytosol] + Nicotinamide adenine dinucleotide - reduced [cytosol] + Ubiquinone-8 [cytosol] → Nicotinamide adenine dinucleotide [cytosol] + Ubiquinol-8 [cytosol] + 3 H+ [periplasm] + Sodium [periplasm]
   Genes: WP_043085821.1 and WP_043085823.1 and WP_043085825.1 and WP_043085826.1 and WP_043085827.1 and WP_043085828.1

71. Sodium proton antiporter (H:NA is 2) (NAt3_2)
   Sodium [cytosol] + 2 H+ [extracellular space] → 2 H+ [cytosol] + Sodium [extracellular space]
   Genes: WP_043086076.1

72. Nickel transport via ABC system (NIabc), EC 3.6.3.24
   ATP [cytosol] + H2O [cytosol] + Nickel [extracellular space] → ADP [cytosol] + H+ [cytosol] + Nickel [cytosol] + Phosphate [cytosol]
   Genes: A8H26_RS24390

73. Octadecanoate transport via proton symport (OCDCAt2pp)
   H+ [periplasm] + Octadecanoate (n-C18:0) [periplasm] → H+ [cytosol] + Octadecanoate (n-C18:0) [cytosol]
   Genes: mlaA

74. Octadecenoate transport via proton symport (OCDCEAt2pp)
   H+ [periplasm] + Octadecenoate (n-C18:1) [periplasm] → H+ [cytosol] + Octadecenoate (n-C18:1) [cytosol]
   Genes: mlaA

75. L phenylalanine reversible transport via proton symport (PHEt2r)
   H+ [extracellular space] + L-Phenylalanine [extracellular space] ⇌ H+ [cytosol] + L-Phenylalanine [cytosol]
   Genes: pheP or WP_043085978.1

76. Phosphate transport via ABC system (PIabc), EC 3.6.3.27
   ATP [cytosol] + H2O [cytosol] + Phosphate [extracellular space] → ADP [cytosol] + H+ [cytosol] + 2 Phosphate [cytosol]
   Genes: pstB and pstA and pstC and WP_043081429.1

77. Phosphate transport in/out via three Na+ symporter (PIt7)
   3 Sodium [extracellular space] + Phosphate [extracellular space] → 3 Sodium [cytosol] + Phosphate [cytosol]
   Genes: A8H26_RS05895

78. L-proline transport via ABC system (PROabc)
   ATP [cytosol] + H2O [cytosol] + L-Proline [extracellular space] → ADP [cytosol] + H+ [cytosol] + Phosphate [cytosol] + L-Proline [cytosol]
   Genes: WP_043082343.1 and proW and proV

79. Putrescine transport via ABC system (PTRCabc), EC 3.6.3.31
   ATP [cytosol] + H2O [cytosol] + Putrescine [extracellular space] → ADP [cytosol] + H+ [cytosol] + Phosphate [cytosol] + Putrescine [cytosol]
   Genes: (WP_043084153.1 and A8H26_RS16280 and WP_043084157.1 and ydcS) or (WP_043084480.1 and WP_043084481.1 and WP_043084485.1 and potA) or (potI and potH and potG and potF)

80. Agmatine/putrescine antiporter (periplasm) (AGMPTRCtpp)
   Putrescine [cytosol] + Agmatine [periplasm] ⇌ Agmatine [cytosol] + Putrescine [periplasm]
   Genes: WP_043083097.1 or pheP

81. Raffinose transport in via proton symport (RAFFINt2)
   H+ [extracellular space] + Raffinose [extracellular space] → H+ [cytosol] + Raffinose [cytosol]

82. D-ribose transport via ABC system (RIBabc), EC 3.6.3.17
   ATP [cytosol] + H2O [cytosol] + D-Ribose [extracellular space] → ADP [cytosol] + H+ [cytosol] + Phosphate [cytosol] + D-Ribose [cytosol]
   Genes: (A8H26_RS04595 and WP_043081342.1 and A8H26_RS23450) or (yjfF and WP_043080730.1 and WP_043080731.1 and WP_043080732.1) or (rbsD and WP_043081456.1 and rbsC and rbsB)

83. L serine reversible transport via proton symport (SERt2r)
   H+ [extracellular space] + L-Serine [extracellular space] ⇌ H+ [cytosol] + L-Serine [cytosol]
   Genes: A8H26_RS24825

84. SKMt2
   H+ [extracellular space] + Shikimate [extracellular space] ⇌ H+ [cytosol] + Shikimate [cytosol]
   Genes: WP_043081246.1

85. Sulfate transport in via proton symport (SO4t2)
   H+ [extracellular space] + Sulfate [extracellular space] → H+ [cytosol] + Sulfate [cytosol]
   Genes: WP_043082789.1

86. Spermidine transport via ABC system (SPMDabc), EC 3.6.3.31
   ATP [cytosol] + H2O [cytosol] + Spermidine [extracellular space] → ADP [cytosol] + H+ [cytosol] + Phosphate [cytosol] + Spermidine [cytosol]
   Genes: (WP_043084153.1 and A8H26_RS16280 and WP_043084157.1 and ydcS) or (WP_043084480.1 and WP_043084481.1 and WP_043084485.1 and potA)

87. Sulfur diffusion (St)
   Sulfur [extracellular space] ⇌ Sulfur [cytosol]
   Genes: none (spontaneous)

88. Succinate efflux via proton symport (SUCCt2b)
   H+ [cytosol] + Succinate [cytosol] → H+ [extracellular space] + Succinate [extracellular space]
   Genes: dcuC

89. Sulfate transport via ABC system (SULabc), EC 3.6.3.25
   ATP [cytosol] + H2O [cytosol] + Sulfate [extracellular space] → ADP [cytosol] + H+ [cytosol] + Phosphate [cytosol] + Sulfate [cytosol]
   Genes: (WP_043082601.1 and cysT and WP_043082603.1 and cysA) or (A8H26_RS04675 and cysT and WP_043082603.1 and cysA and cysZ)

90. Taurine transport via ABC system (TAURabc), EC 3.6.3.36
   ATP [cytosol] + H2O [cytosol] + Taurine [extracellular space] → ADP [cytosol] + H+ [cytosol] + Phosphate [cytosol] + Taurine [cytosol]
   Genes: WP_043085744.1 and WP_043085746.1 and tauA

91. Thiamine transport via ABC system (THMabc)
   ATP [cytosol] + H2O [cytosol] + Thiamin [extracellular space] → ADP [cytosol] + H+ [cytosol] + Phosphate [cytosol] + Thiamin [cytosol]
   Genes: WP_043086025.1 and WP_043086026.1 and WP_043086027.1

92. Thymidine transport in via proton symport (THMDt2)
   H+ [extracellular space] + Thymidine [extracellular space] → H+ [cytosol] + Thymidine [cytosol]
   Genes: A8H26_RS22830

93. Trehalose transport via PEP:Pyr PTS (TREpts), EC 2.7.1.69
   Phosphoenolpyruvate [cytosol] + Trehalose [extracellular space] → Pyruvate [cytosol] + Alpha,alpha'-Trehalose 6-phosphate [cytosol]
   Genes: ptsH and crr and ptsI and WP_043086269.1

94. L tryptophan reversible transport via proton symport (TRPt2r)
   H+ [extracellular space] + L-Tryptophan [extracellular space] ⇌ H+ [cytosol] + L-Tryptophan [cytosol]
   Genes: WP_043080858.1 or WP_043085978.1

95. Thiosulfate transport via ABC system (TSULabc), EC 3.6.3.25
   ATP [cytosol] + H2O [cytosol] + Thiosulfate [extracellular space] → ADP [cytosol] + H+ [cytosol] + Phosphate [cytosol] + Thiosulfate [cytosol]
   Genes: (A8H26_RS04675 and cysT and WP_043082603.1 and cysA) or (WP_043082601.1 and cysT and WP_043082603.1 and cysA)

96. Tetradecanoate transport via proton symport (TTDCAt2pp)
   H+ [periplasm] + Tetradecanoate (n-C14:0) [periplasm] → H+ [cytosol] + Tetradecanoate (n-C14:0) [cytosol]
   Genes: A8H26_RS22740

97. L tyrosine reversible transport via proton symport (TYRt2r)
   H+ [extracellular space] + L-Tyrosine [extracellular space] ⇌ H+ [cytosol] + L-Tyrosine [cytosol]
   Genes: tyrP or pheP or WP_043085978.1

98. Uracil transport in via proton symport (URAt2)
   H+ [extracellular space] + Uracil [extracellular space] → H+ [cytosol] + Uracil [cytosol]
   Genes: WP_043082568.1 or WP_043084637.1

99. Urate permease (URATEt_1)
   H+ [extracellular space] + Urate [extracellular space] ⇌ H+ [cytosol] + Urate [cytosol]
   Genes: WP_043083169.1

100. L-valine transport via ABC system (VALabc)
   ATP [cytosol] + H2O [cytosol] + L-Valine [extracellular space] → ADP [cytosol] + H+ [cytosol] + Phosphate [cytosol] + L-Valine [cytosol]
   Genes: livF and WP_043080972.1 and A8H26_RS02285 and WP_043080974.1 and WP_043080977.1

101. L valine reversible transport via proton symport (VALt2r)
   H+ [extracellular space] + L-Valine [extracellular space] ⇌ H+ [cytosol] + L-Valine [cytosol]
   Genes: brnQ

102. Xanthine transport in via proton symport (XANt2)
   H+ [extracellular space] + Xanthine [extracellular space] → H+ [cytosol] + Xanthine [cytosol]
   Genes: A8H26_RS04650 or WP_043083169.1

103. D-xylose transport via ABC system (XYLabc)
   ATP [cytosol] + H2O [cytosol] + D-Xylose [extracellular space] → ADP [cytosol] + H+ [cytosol] + Phosphate [cytosol] + D-Xylose [cytosol]
   Genes: WP_043081041.1 and A8H26_RS02710 and WP_043086307.1

104. D-xylose transport in via proton symport (XYLt2)
   H+ [extracellular space] + D-Xylose [extracellular space] → H+ [cytosol] + D-Xylose [cytosol]
   Genes: WP_043084026.1

105. Zinc transport via ABC system (ZNabc), EC 3.6.3.5
   ATP [cytosol] + H2O [cytosol] + Zinc [extracellular space] → ADP [cytosol] + H+ [cytosol] + Phosphate [cytosol] + Zinc [cytosol]
   Genes: WP_043083942.1

106. Nitrite transport in via proton symport, reversible (NO2t2r)
   H+ [extracellular space] + Nitrite [extracellular space] ⇌ H+ [cytosol] + Nitrite [cytosol]
   Genes: WP_043083505.1

107. Nitrate transport in via nitrite antiport (NO3t7)
   Nitrite [cytosol] + Nitrate [extracellular space] → Nitrate [cytosol] + Nitrite [extracellular space]
   Genes: WP_043083505.1 or WP_043084074.1

Genes: A8H26_RS22080, WP_043085706.1, WP_043086604.1, ptsH, crr, ptsI, ptsG, A8H26_RS22830, WP_043086514.1, WP_043083097.1, pheP, livF, WP_043080972.1, A8H26_RS02285, WP_043080974.1, WP_043080977.1, WP_043083274.1, araG, araH, WP_043081761.1, WP_043084026.1, WP_043085407.1, A8H26_RS12060, A8H26_RS12055, WP_043085244.1, A8H26_RS12045, gltP, WP_043086197.1, A8H26_RS02455, osmF, WP_043082880.1, A8H26_RS21625, WP_043082883.1, WP_023285958.1, zntB, cycA, A8H26_RS22740, eutH, WP_043083465.1, WP_043081200.1, WP_043083120.1, WP_043080717.1, WP_043083575.1, WP_043083613.1, WP_043083615.1, WP_043083461.1, ptsN, WP_043080897.1, ptsP, WP_043082833.1, fruA, WP_043083100.1, mglB, WP_043082852.1, mglC, WP_043081053.1, A8H26_RS00065, WP_043085769.1, WP_043086077.1, A8H26_RS08810, A8H26_RS01205, A8H26_RS17160, WP_048275203.1, A8H26_RS19240, WP_043083406.1, WP_043086541.1, gntT, WP_043081655.1, WP_080732732.1, WP_043085481.1, WP_043083716.1, glnH, glnP, glnQ, WP_043082842.1, A8H26_RS21800, WP_043081329.1, WP_043084375.1, A8H26_RS02075, WP_043080945.1, A8H26_RS02090, A8H26_RS02085, WP_043080968.1, WP_043080969.1, WP_043080970.1, WP_043086302.1, glpT, A8H26_RS21210, WP_043082674.1, A8H26_RS22570, A8H26_RS22565, hisP, WP_043085978.1, WP_043086238.1, brnQ, WP_043080741.1, WP_043085187.1, WP_043085188.1, WP_043085190.1, livK, malG, malF, WP_043081658.1, malK, A8H26_RS06080, metN, A8H26_RS09660, metQ, mgtE, WP_043083942.1, WP_043081068.1, WP_043085821.1, WP_043085823.1, WP_043085825.1, WP_043085826.1, WP_043085827.1, WP_043085828.1, WP_043086076.1, A8H26_RS24390, WP_043083505.1, WP_043084074.1, mlaA, pstB, pstA, pstC, WP_043081429.1, A8H26_RS05895, WP_043082343.1, proW, proV, WP_043084153.1, A8H26_RS16280, WP_043084157.1, ydcS, WP_043084480.1, WP_043084481.1, WP_043084485.1, potA, potI, potH, potG, potF, A8H26_RS04595, WP_043081342.1, A8H26_RS23450, yjfF, WP_043080730.1, WP_043080731.1, WP_043080732.1, rbsD, WP_043081456.1, rbsC, rbsB, A8H26_RS24825, WP_043081246.1, WP_043082789.1, dcuC, WP_043082601.1, cysT, WP_043082603.1, cysA, A8H26_RS04675, cysZ, WP_043085744.1, WP_043085746.1, tauA, WP_043086025.1, WP_043086026.1, WP_043086027.1, WP_043086269.1, WP_043080858.1, tyrP, WP_043082568.1, WP_043084637.1, WP_043083169.1, A8H26_RS04650, WP_043081041.1, A8H26_RS02710, WP_043086307.1